Regulon: Sme2.5_06058.1_g00001.1 targets (part 2 of 9)
Species: Solanum melongena
Database: PlantRegMap
Method: promoter scan with the factor's binding motif, no further support

Genes with the motif in their promoter, continued:
Sme2.5_09678.1_g00001.1, Sme2.5_00086.1_g00001.1, Sme2.5_09386.1_g00003.1, Sme2.5_07868.1_g00002.1, Sme2.5_00001.1_g00018.1, Sme2.5_02845.1_g00003.1, Sme2.5_00130.1_g00017.1, Sme2.5_05357.1_g00004.1, Sme2.5_01146.1_g00002.1, Sme2.5_11771.1_g00005.1, Sme2.5_04554.1_g00004.1, Sme2.5_02522.1_g00002.1, Sme2.5_07076.1_g00002.1, Sme2.5_02138.1_g00006.1, Sme2.5_10350.1_g00001.1, Sme2.5_21994.1_g00003.1, Sme2.5_00471.1_g00002.1, Sme2.5_06364.1_g00002.1, Sme2.5_04674.1_g00005.1, Sme2.5_00559.1_g00004.1, Sme2.5_05031.1_g00001.1, Sme2.5_06494.1_g00003.1, Sme2.5_06656.1_g00005.1, Sme2.5_23444.1_g00001.1, Sme2.5_05240.1_g00006.1,
Sme2.5_08104.1_g00002.1, Sme2.5_00076.1_g00016.1, Sme2.5_02491.1_g00004.1, Sme2.5_00006.1_g00019.1, Sme2.5_01995.1_g00001.1, Sme2.5_01563.1_g00005.1, Sme2.5_11343.1_g00001.1, Sme2.5_00986.1_g00007.1, Sme2.5_01652.1_g00011.1, Sme2.5_03088.1_g00004.1, Sme2.5_04110.1_g00015.1, Sme2.5_00742.1_g00011.1, Sme2.5_03165.1_g00003.1, Sme2.5_05444.1_g00007.1, Sme2.5_05327.1_g00004.1, Sme2.5_00029.1_g00012.1, Sme2.5_02712.1_g00001.1, Sme2.5_11267.1_g00002.1, Sme2.5_01807.1_g00005.1, Sme2.5_01785.1_g00020.1, Sme2.5_00279.1_g00003.1, Sme2.5_13344.1_g00003.1, Sme2.5_02905.1_g00003.1, Sme2.5_00442.1_g00018.1, Sme2.5_04398.1_g00004.1,
Sme2.5_11570.1_g00002.1, Sme2.5_00745.1_g00004.1, Sme2.5_01478.1_g00001.1, Sme2.5_04764.1_g00003.1, Sme2.5_05929.1_g00001.1, Sme2.5_03580.1_g00008.1, Sme2.5_14094.1_g00001.1, Sme2.5_00450.1_g00007.1, Sme2.5_05360.1_g00002.1, Sme2.5_05234.1_g00004.1, Sme2.5_00656.1_g00008.1, Sme2.5_01870.1_g00005.1, Sme2.5_00085.1_g00008.1, Sme2.5_00357.1_g00014.1, Sme2.5_00409.1_g00007.1, Sme2.5_04477.1_g00007.1, Sme2.5_00091.1_g00014.1, Sme2.5_09440.1_g00001.1, Sme2.5_00519.1_g00005.1, Sme2.5_00621.1_g00002.1, Sme2.5_16420.1_g00001.1, Sme2.5_00037.1_g00019.1, Sme2.5_13744.1_g00002.1, Sme2.5_10782.1_g00001.1, Sme2.5_01512.1_g00004.1,
Sme2.5_02561.1_g00004.1, Sme2.5_13967.1_g00001.1, Sme2.5_11013.1_g00003.1, Sme2.5_00116.1_g00005.1, Sme2.5_01244.1_g00001.1, Sme2.5_14623.1_g00002.1, Sme2.5_01688.1_g00004.1, Sme2.5_04198.1_g00005.1, Sme2.5_16277.1_g00001.1, Sme2.5_09478.1_g00002.1, Sme2.5_02857.1_g00007.1, Sme2.5_00075.1_g00003.1, Sme2.5_00527.1_g00006.1, Sme2.5_00751.1_g00004.1, Sme2.5_17334.1_g00001.1, Sme2.5_01321.1_g00009.1, Sme2.5_00424.1_g00011.1, Sme2.5_03165.1_g00007.1, Sme2.5_00195.1_g00011.1, Sme2.5_03592.1_g00010.1, Sme2.5_00207.1_g00005.1, Sme2.5_03412.1_g00007.1, Sme2.5_00940.1_g00002.1, Sme2.5_06773.1_g00008.1, Sme2.5_04370.1_g00003.1,
Sme2.5_01920.1_g00001.1, Sme2.5_03047.1_g00005.1, Sme2.5_03556.1_g00002.1, Sme2.5_05406.1_g00005.1, Sme2.5_11705.1_g00001.1, Sme2.5_05494.1_g00005.1, Sme2.5_19524.1_g00002.1, Sme2.5_07352.1_g00002.1, Sme2.5_04138.1_g00002.1, Sme2.5_02267.1_g00008.1, Sme2.5_00153.1_g00006.1, Sme2.5_06225.1_g00003.1, Sme2.5_12459.1_g00001.1, Sme2.5_03646.1_g00002.1, Sme2.5_04927.1_g00003.1, Sme2.5_00117.1_g00014.1, Sme2.5_00341.1_g00003.1, Sme2.5_16290.1_g00002.1, Sme2.5_02854.1_g00002.1, Sme2.5_01191.1_g00011.1, Sme2.5_00508.1_g00005.1, Sme2.5_01547.1_g00012.1, Sme2.5_03551.1_g00006.1, Sme2.5_03716.1_g00001.1, Sme2.5_07559.1_g00001.1,
Sme2.5_00005.1_g00009.1, Sme2.5_00225.1_g00040.1, Sme2.5_07484.1_g00003.1, Sme2.5_06782.1_g00002.1, Sme2.5_00601.1_g00010.1, Sme2.5_07837.1_g00003.1, Sme2.5_04832.1_g00006.1, Sme2.5_06123.1_g00003.1, Sme2.5_00009.1_g00039.1, Sme2.5_05144.1_g00004.1, Sme2.5_00442.1_g00010.1, Sme2.5_06675.1_g00001.1, Sme2.5_11343.1_g00003.1, Sme2.5_01937.1_g00009.1, Sme2.5_02071.1_g00012.1, Sme2.5_00479.1_g00001.1, Sme2.5_00326.1_g00002.1, Sme2.5_02261.1_g00003.1, Sme2.5_06129.1_g00001.1, Sme2.5_01315.1_g00007.1, Sme2.5_02762.1_g00008.1, Sme2.5_05594.1_g00004.1, Sme2.5_04123.1_g00006.1, Sme2.5_01936.1_g00010.1, Sme2.5_00414.1_g00009.1,
Sme2.5_01116.1_g00006.1, Sme2.5_01216.1_g00020.1, Sme2.5_07243.1_g00001.1, Sme2.5_03080.1_g00001.1, Sme2.5_01395.1_g00003.1, Sme2.5_05701.1_g00004.1, Sme2.5_00588.1_g00021.1, Sme2.5_00632.1_g00006.1, Sme2.5_00488.1_g00022.1, Sme2.5_01957.1_g00003.1, Sme2.5_01689.1_g00008.1, Sme2.5_09696.1_g00002.1, Sme2.5_10737.1_g00001.1, Sme2.5_01832.1_g00005.1, Sme2.5_05283.1_g00001.1, Sme2.5_09165.1_g00001.1, Sme2.5_01757.1_g00008.1, Sme2.5_03955.1_g00006.1, Sme2.5_05234.1_g00005.1, Sme2.5_04699.1_g00002.1, Sme2.5_01395.1_g00002.1, Sme2.5_03073.1_g00008.1, Sme2.5_19293.1_g00001.1, Sme2.5_00534.1_g00016.1, Sme2.5_09842.1_g00002.1,
Sme2.5_12241.1_g00001.1, Sme2.5_00209.1_g00014.1, Sme2.5_00928.1_g00014.1, Sme2.5_01016.1_g00001.1, Sme2.5_17813.1_g00002.1, Sme2.5_06183.1_g00003.1, Sme2.5_09306.1_g00001.1, Sme2.5_03623.1_g00010.1, Sme2.5_03914.1_g00001.1, Sme2.5_07320.1_g00002.1, Sme2.5_04747.1_g00001.1, Sme2.5_06332.1_g00005.1, Sme2.5_05892.1_g00003.1, Sme2.5_06976.1_g00002.1, Sme2.5_02942.1_g00007.1, Sme2.5_01593.1_g00012.1, Sme2.5_00468.1_g00012.1, Sme2.5_01367.1_g00006.1, Sme2.5_00830.1_g00001.1, Sme2.5_14442.1_g00001.1, Sme2.5_07599.1_g00002.1, Sme2.5_04720.1_g00003.1, Sme2.5_01584.1_g00008.1, Sme2.5_04996.1_g00003.1, Sme2.5_00095.1_g00009.1,
Sme2.5_05263.1_g00002.1, Sme2.5_00748.1_g00008.1, Sme2.5_06381.1_g00003.1, Sme2.5_09715.1_g00002.1, Sme2.5_13304.1_g00001.1, Sme2.5_02782.1_g00010.1, Sme2.5_12832.1_g00004.1, Sme2.5_03432.1_g00007.1, Sme2.5_03417.1_g00009.1, Sme2.5_05435.1_g00008.1, Sme2.5_06968.1_g00001.1, Sme2.5_08341.1_g00004.1, Sme2.5_00027.1_g00018.1, Sme2.5_01584.1_g00004.1, Sme2.5_00423.1_g00013.1, Sme2.5_00632.1_g00015.1, Sme2.5_15979.1_g00002.1, Sme2.5_15845.1_g00001.1, Sme2.5_08344.1_g00003.1, Sme2.5_01137.1_g00006.1, Sme2.5_10468.1_g00006.1, Sme2.5_12219.1_g00001.1, Sme2.5_01755.1_g00008.1, Sme2.5_01555.1_g00008.1, Sme2.5_04475.1_g00002.1,
Sme2.5_00804.1_g00011.1, Sme2.5_19572.1_g00001.1, Sme2.5_15731.1_g00002.1, Sme2.5_03149.1_g00002.1, Sme2.5_07751.1_g00001.1, Sme2.5_00646.1_g00010.1, Sme2.5_00979.1_g00006.1, Sme2.5_07234.1_g00002.1, Sme2.5_01380.1_g00007.1, Sme2.5_02993.1_g00003.1, Sme2.5_00026.1_g00024.1, Sme2.5_06423.1_g00002.1, Sme2.5_00396.1_g00019.1, Sme2.5_01857.1_g00002.1, Sme2.5_00112.1_g00006.1, Sme2.5_02786.1_g00005.1, Sme2.5_00522.1_g00004.1, Sme2.5_15154.1_g00002.1, Sme2.5_10717.1_g00001.1, Sme2.5_01133.1_g00005.1, Sme2.5_03742.1_g00001.1, Sme2.5_05469.1_g00003.1, Sme2.5_06530.1_g00006.1, Sme2.5_07494.1_g00003.1, Sme2.5_05953.1_g00001.1,
Sme2.5_16404.1_g00001.1, Sme2.5_07069.1_g00002.1, Sme2.5_04398.1_g00003.1, Sme2.5_03008.1_g00003.1, Sme2.5_15034.1_g00001.1, Sme2.5_01815.1_g00004.1, Sme2.5_03018.1_g00002.1, Sme2.5_00879.1_g00012.1, Sme2.5_00696.1_g00009.1, Sme2.5_00414.1_g00001.1, Sme2.5_00747.1_g00015.1, Sme2.5_00989.1_g00003.1, Sme2.5_00142.1_g00007.1, Sme2.5_00653.1_g00023.1, Sme2.5_01530.1_g00001.1, Sme2.5_03933.1_g00003.1, Sme2.5_04412.1_g00002.1, Sme2.5_08143.1_g00003.1, Sme2.5_14702.1_g00001.1, Sme2.5_00495.1_g00006.1, Sme2.5_00015.1_g00017.1, Sme2.5_01645.1_g00012.1, Sme2.5_04829.1_g00001.1, Sme2.5_12816.1_g00001.1, Sme2.5_07281.1_g00002.1,
Sme2.5_07213.1_g00001.1, Sme2.5_00094.1_g00023.1, Sme2.5_02634.1_g00006.1, Sme2.5_00225.1_g00018.1, Sme2.5_02257.1_g00004.1, Sme2.5_00407.1_g00017.1, Sme2.5_06926.1_g00003.1, Sme2.5_02292.1_g00004.1, Sme2.5_15220.1_g00001.1, Sme2.5_18462.1_g00001.1, Sme2.5_02753.1_g00007.1, Sme2.5_06140.1_g00003.1, Sme2.5_00788.1_g00012.1, Sme2.5_02042.1_g00010.1, Sme2.5_07892.1_g00006.1, Sme2.5_00411.1_g00006.1, Sme2.5_01745.1_g00005.1, Sme2.5_05614.1_g00003.1, Sme2.5_01248.1_g00010.1, Sme2.5_04917.1_g00006.1, Sme2.5_04799.1_g00001.1, Sme2.5_00015.1_g00038.1, Sme2.5_01212.1_g00009.1, Sme2.5_00724.1_g00006.1, Sme2.5_00508.1_g00010.1,
Sme2.5_02857.1_g00009.1, Sme2.5_08011.1_g00002.1, Sme2.5_12869.1_g00001.1, Sme2.5_00359.1_g00011.1, Sme2.5_00377.1_g00015.1, Sme2.5_00209.1_g00007.1, Sme2.5_05607.1_g00005.1, Sme2.5_00294.1_g00010.1, Sme2.5_05783.1_g00001.1, Sme2.5_06859.1_g00003.1, Sme2.5_13267.1_g00002.1, Sme2.5_00090.1_g00002.1, Sme2.5_00353.1_g00019.1, Sme2.5_00835.1_g00002.1, Sme2.5_03788.1_g00004.1, Sme2.5_07417.1_g00005.1, Sme2.5_00001.1_g00037.1, Sme2.5_01789.1_g00002.1, Sme2.5_05124.1_g00001.1, Sme2.5_07614.1_g00002.1, Sme2.5_08417.1_g00003.1, Sme2.5_04113.1_g00002.1, Sme2.5_03377.1_g00005.1, Sme2.5_16353.1_g00002.1, Sme2.5_07073.1_g00006.1,
Sme2.5_01687.1_g00007.1, Sme2.5_01730.1_g00020.1, Sme2.5_05293.1_g00004.1, Sme2.5_03434.1_g00001.1, Sme2.5_01277.1_g00006.1, Sme2.5_00108.1_g00017.1, Sme2.5_09703.1_g00005.1, Sme2.5_00010.1_g00026.1, Sme2.5_05345.1_g00002.1, Sme2.5_12057.1_g00001.1, Sme2.5_01730.1_g00018.1, Sme2.5_10955.1_g00001.1, Sme2.5_04007.1_g00013.1, Sme2.5_22227.1_g00002.1, Sme2.5_03768.1_g00009.1, Sme2.5_07410.1_g00002.1, Sme2.5_12892.1_g00002.1, Sme2.5_02687.1_g00003.1, Sme2.5_03554.1_g00003.1, Sme2.5_09987.1_g00001.1, Sme2.5_01915.1_g00001.1, Sme2.5_02188.1_g00008.1, Sme2.5_02846.1_g00005.1, Sme2.5_12109.1_g00003.1, Sme2.5_00654.1_g00011.1,
Sme2.5_03131.1_g00001.1, Sme2.5_07415.1_g00002.1, Sme2.5_08199.1_g00001.1, Sme2.5_00539.1_g00003.1, Sme2.5_09935.1_g00001.1, Sme2.5_01629.1_g00004.1, Sme2.5_01972.1_g00008.1, Sme2.5_00803.1_g00004.1, Sme2.5_01119.1_g00006.1, Sme2.5_08763.1_g00001.1, Sme2.5_00005.1_g00025.1, Sme2.5_11866.1_g00003.1, Sme2.5_05272.1_g00005.1, Sme2.5_02809.1_g00005.1, Sme2.5_07922.1_g00001.1, Sme2.5_04669.1_g00003.1, Sme2.5_04316.1_g00003.1, Sme2.5_20668.1_g00001.1, Sme2.5_00484.1_g00010.1, Sme2.5_00897.1_g00010.1, Sme2.5_05299.1_g00004.1, Sme2.5_14603.1_g00003.1, Sme2.5_01754.1_g00010.1, Sme2.5_04438.1_g00002.1, Sme2.5_03563.1_g00009.1,
Sme2.5_06357.1_g00003.1, Sme2.5_09971.1_g00002.1, Sme2.5_00423.1_g00008.1, Sme2.5_26911.1_g00001.1, Sme2.5_05937.1_g00004.1, Sme2.5_07162.1_g00002.1, Sme2.5_09472.1_g00003.1, Sme2.5_14591.1_g00001.1, Sme2.5_06526.1_g00003.1, Sme2.5_01723.1_g00005.1, Sme2.5_00676.1_g00007.1, Sme2.5_00283.1_g00005.1, Sme2.5_05974.1_g00003.1, Sme2.5_02032.1_g00003.1, Sme2.5_10198.1_g00001.1, Sme2.5_02527.1_g00005.1, Sme2.5_02626.1_g00005.1, Sme2.5_01333.1_g00004.1, Sme2.5_08458.1_g00003.1, Sme2.5_05577.1_g00004.1, Sme2.5_01207.1_g00004.1, Sme2.5_04404.1_g00012.1, Sme2.5_01564.1_g00006.1, Sme2.5_00015.1_g00015.1, Sme2.5_00228.1_g00012.1,
Sme2.5_01560.1_g00006.1, Sme2.5_00442.1_g00013.1, Sme2.5_02857.1_g00003.1, Sme2.5_02208.1_g00007.1, Sme2.5_00041.1_g00018.1, Sme2.5_00038.1_g00007.1, Sme2.5_00492.1_g00011.1, Sme2.5_08025.1_g00003.1, Sme2.5_08680.1_g00004.1, Sme2.5_01411.1_g00008.1, Sme2.5_05788.1_g00008.1, Sme2.5_09320.1_g00004.1, Sme2.5_03981.1_g00006.1, Sme2.5_06636.1_g00003.1, Sme2.5_08933.1_g00003.1, Sme2.5_03797.1_g00006.1, Sme2.5_06084.1_g00004.1, Sme2.5_19346.1_g00002.1, Sme2.5_00162.1_g00015.1, Sme2.5_01393.1_g00008.1, Sme2.5_07787.1_g00001.1, Sme2.5_03019.1_g00005.1, Sme2.5_13770.1_g00001.1, Sme2.5_00837.1_g00005.1, Sme2.5_04748.1_g00003.1,
Sme2.5_06126.1_g00003.1, Sme2.5_30413.1_g00001.1, Sme2.5_08205.1_g00001.1, Sme2.5_17822.1_g00001.1, Sme2.5_14212.1_g00001.1, Sme2.5_07912.1_g00001.1, Sme2.5_01697.1_g00008.1, Sme2.5_03537.1_g00010.1, Sme2.5_12832.1_g00002.1, Sme2.5_04306.1_g00001.1, Sme2.5_06610.1_g00001.1, Sme2.5_02370.1_g00005.1, Sme2.5_00484.1_g00006.1, Sme2.5_17957.1_g00001.1, Sme2.5_06246.1_g00001.1, Sme2.5_03579.1_g00002.1, Sme2.5_00447.1_g00005.1, Sme2.5_04254.1_g00003.1, Sme2.5_01750.1_g00006.1, Sme2.5_00157.1_g00007.1, Sme2.5_05461.1_g00003.1, Sme2.5_00110.1_g00004.1, Sme2.5_00820.1_g00008.1, Sme2.5_05569.1_g00002.1, Sme2.5_03055.1_g00007.1,
Sme2.5_15193.1_g00001.1, Sme2.5_05223.1_g00003.1, Sme2.5_00036.1_g00030.1, Sme2.5_03183.1_g00006.1, Sme2.5_05204.1_g00002.1, Sme2.5_00009.1_g00047.1, Sme2.5_05482.1_g00002.1, Sme2.5_13028.1_g00001.1, Sme2.5_00075.1_g00025.1, Sme2.5_00334.1_g00008.1, Sme2.5_08102.1_g00001.1, Sme2.5_00814.1_g00006.1, Sme2.5_00698.1_g00008.1, Sme2.5_00595.1_g00011.1, Sme2.5_04754.1_g00002.1, Sme2.5_03231.1_g00007.1, Sme2.5_00549.1_g00011.1, Sme2.5_00786.1_g00007.1, Sme2.5_13072.1_g00001.1, Sme2.5_06588.1_g00002.1, Sme2.5_05648.1_g00001.1, Sme2.5_01718.1_g00007.1, Sme2.5_11668.1_g00001.1, Sme2.5_00226.1_g00035.1, Sme2.5_00054.1_g00016.1,
Sme2.5_01982.1_g00003.1, Sme2.5_01394.1_g00007.1, Sme2.5_01561.1_g00005.1, Sme2.5_20148.1_g00001.1, Sme2.5_03228.1_g00003.1, Sme2.5_03505.1_g00003.1, Sme2.5_06673.1_g00003.1, Sme2.5_09725.1_g00003.1, Sme2.5_00205.1_g00011.1, Sme2.5_02784.1_g00006.1, Sme2.5_00006.1_g00031.1, Sme2.5_01917.1_g00002.1, Sme2.5_04097.1_g00004.1, Sme2.5_00254.1_g00010.1, Sme2.5_07389.1_g00003.1, Sme2.5_03663.1_g00006.1, Sme2.5_10292.1_g00002.1, Sme2.5_01071.1_g00011.1, Sme2.5_09005.1_g00001.1, Sme2.5_27027.1_g00001.1, Sme2.5_06404.1_g00004.1, Sme2.5_02556.1_g00012.1, Sme2.5_00198.1_g00007.1, Sme2.5_00204.1_g00006.1, Sme2.5_00169.1_g00009.1,
Sme2.5_00604.1_g00003.1, Sme2.5_00779.1_g00002.1, Sme2.5_00401.1_g00007.1, Sme2.5_09184.1_g00002.1, Sme2.5_03876.1_g00008.1, Sme2.5_03297.1_g00001.1, Sme2.5_01164.1_g00005.1, Sme2.5_03204.1_g00002.1, Sme2.5_05073.1_g00001.1, Sme2.5_08951.1_g00004.1, Sme2.5_16108.1_g00001.1, Sme2.5_03941.1_g00003.1, Sme2.5_05553.1_g00005.1, Sme2.5_00146.1_g00020.1, Sme2.5_04067.1_g00002.1, Sme2.5_14131.1_g00001.1, Sme2.5_01967.1_g00002.1, Sme2.5_04191.1_g00003.1, Sme2.5_00114.1_g00006.1, Sme2.5_03682.1_g00010.1, Sme2.5_07582.1_g00002.1, Sme2.5_05246.1_g00004.1, Sme2.5_00948.1_g00003.1, Sme2.5_03274.1_g00010.1, Sme2.5_13405.1_g00001.1,
Sme2.5_08926.1_g00001.1, Sme2.5_01112.1_g00009.1, Sme2.5_00518.1_g00006.1, Sme2.5_02247.1_g00011.1, Sme2.5_03237.1_g00002.1, Sme2.5_02951.1_g00003.1, Sme2.5_00165.1_g00017.1, Sme2.5_02846.1_g00002.1, Sme2.5_06147.1_g00005.1, Sme2.5_02547.1_g00004.1, Sme2.5_02328.1_g00005.1, Sme2.5_03914.1_g00005.1, Sme2.5_01205.1_g00010.1, Sme2.5_03039.1_g00008.1, Sme2.5_00423.1_g00007.1, Sme2.5_01956.1_g00007.1, Sme2.5_01687.1_g00003.1, Sme2.5_07452.1_g00001.1, Sme2.5_18133.1_g00001.1, Sme2.5_03519.1_g00007.1, Sme2.5_15847.1_g00003.1, Sme2.5_08880.1_g00002.1, Sme2.5_05183.1_g00002.1, Sme2.5_00335.1_g00011.1, Sme2.5_30134.1_g00001.1,
Sme2.5_01991.1_g00005.1, Sme2.5_00299.1_g00016.1, Sme2.5_01468.1_g00008.1, Sme2.5_00112.1_g00033.1, Sme2.5_09178.1_g00002.1, Sme2.5_08813.1_g00002.1, Sme2.5_02209.1_g00003.1, Sme2.5_12809.1_g00002.1, Sme2.5_01865.1_g00005.1, Sme2.5_02455.1_g00001.1, Sme2.5_06870.1_g00005.1, Sme2.5_00006.1_g00037.1, Sme2.5_00889.1_g00013.1, Sme2.5_00776.1_g00013.1, Sme2.5_00534.1_g00009.1, Sme2.5_03417.1_g00007.1, Sme2.5_01033.1_g00010.1, Sme2.5_02223.1_g00001.1, Sme2.5_00547.1_g00014.1, Sme2.5_00609.1_g00010.1, Sme2.5_00654.1_g00016.1, Sme2.5_00684.1_g00003.1, Sme2.5_10970.1_g00001.1, Sme2.5_20200.1_g00002.1, Sme2.5_02062.1_g00002.1,
Sme2.5_00926.1_g00011.1, Sme2.5_01305.1_g00008.1, Sme2.5_06195.1_g00006.1, Sme2.5_08020.1_g00001.1, Sme2.5_00257.1_g00003.1, Sme2.5_00395.1_g00019.1, Sme2.5_20991.1_g00001.1, Sme2.5_00643.1_g00012.1, Sme2.5_05038.1_g00001.1, Sme2.5_02880.1_g00003.1, Sme2.5_18407.1_g00001.1, Sme2.5_06347.1_g00004.1, Sme2.5_11207.1_g00002.1, Sme2.5_15766.1_g00001.1, Sme2.5_00085.1_g00028.1, Sme2.5_00925.1_g00002.1, Sme2.5_07053.1_g00001.1, Sme2.5_02085.1_g00009.1, Sme2.5_03029.1_g00006.1, Sme2.5_25902.1_g00001.1, Sme2.5_06681.1_g00001.1, Sme2.5_01242.1_g00003.1, Sme2.5_09842.1_g00001.1, Sme2.5_05042.1_g00001.1, Sme2.5_00034.1_g00023.1,
Sme2.5_08297.1_g00001.1, Sme2.5_08069.1_g00005.1, Sme2.5_00048.1_g00012.1, Sme2.5_06356.1_g00002.1, Sme2.5_24893.1_g00001.1, Sme2.5_06686.1_g00005.1, Sme2.5_00834.1_g00006.1, Sme2.5_01490.1_g00002.1, Sme2.5_09863.1_g00002.1, Sme2.5_00008.1_g00020.1, Sme2.5_01803.1_g00007.1, Sme2.5_05582.1_g00003.1, Sme2.5_04004.1_g00009.1, Sme2.5_05193.1_g00003.1, Sme2.5_02557.1_g00017.1, Sme2.5_09662.1_g00004.1, Sme2.5_01876.1_g00004.1, Sme2.5_01156.1_g00016.1, Sme2.5_09807.1_g00001.1, Sme2.5_01933.1_g00001.1, Sme2.5_05402.1_g00003.1, Sme2.5_19499.1_g00001.1, Sme2.5_01398.1_g00015.1, Sme2.5_02451.1_g00002.1, Sme2.5_00563.1_g00004.1,
Sme2.5_00216.1_g00002.1, Sme2.5_00697.1_g00009.1, Sme2.5_01537.1_g00004.1, Sme2.5_31078.1_g00001.1, Sme2.5_13630.1_g00002.1, Sme2.5_13862.1_g00003.1, Sme2.5_00464.1_g00014.1, Sme2.5_01706.1_g00001.1, Sme2.5_21119.1_g00001.1, Sme2.5_14062.1_g00002.1, Sme2.5_05303.1_g00005.1, Sme2.5_05106.1_g00007.1, Sme2.5_16788.1_g00002.1, Sme2.5_05469.1_g00001.1, Sme2.5_00219.1_g00015.1, Sme2.5_06742.1_g00002.1, Sme2.5_15277.1_g00001.1, Sme2.5_01406.1_g00008.1, Sme2.5_07047.1_g00001.1, Sme2.5_01337.1_g00009.1, Sme2.5_02064.1_g00005.1, Sme2.5_07075.1_g00005.1, Sme2.5_01521.1_g00017.1, Sme2.5_01205.1_g00003.1, Sme2.5_01889.1_g00003.1,
Sme2.5_01287.1_g00003.1, Sme2.5_06954.1_g00001.1, Sme2.5_00601.1_g00019.1, Sme2.5_12324.1_g00002.1, Sme2.5_01133.1_g00012.1, Sme2.5_00542.1_g00007.1, Sme2.5_29442.1_g00001.1, Sme2.5_05369.1_g00002.1, Sme2.5_01698.1_g00002.1, Sme2.5_01781.1_g00002.1, Sme2.5_00378.1_g00002.1, Sme2.5_03817.1_g00007.1, Sme2.5_18042.1_g00001.1, Sme2.5_14551.1_g00001.1, Sme2.5_06667.1_g00005.1, Sme2.5_07370.1_g00001.1, Sme2.5_00047.1_g00004.1, Sme2.5_09594.1_g00002.1, Sme2.5_01481.1_g00006.1, Sme2.5_07909.1_g00004.1, Sme2.5_03936.1_g00010.1, Sme2.5_15005.1_g00001.1, Sme2.5_02319.1_g00002.1, Sme2.5_05563.1_g00001.1, Sme2.5_00601.1_g00006.1,
Sme2.5_01285.1_g00002.1, Sme2.5_14205.1_g00001.1, Sme2.5_00039.1_g00022.1, Sme2.5_15166.1_g00001.1, Sme2.5_00408.1_g00013.1, Sme2.5_16554.1_g00001.1, Sme2.5_02883.1_g00003.1, Sme2.5_13400.1_g00001.1, Sme2.5_03822.1_g00005.1, Sme2.5_03670.1_g00002.1, Sme2.5_00058.1_g00004.1, Sme2.5_01516.1_g00008.1, Sme2.5_14940.1_g00002.1, Sme2.5_03180.1_g00002.1, Sme2.5_00632.1_g00011.1, Sme2.5_00662.1_g00007.1, Sme2.5_00148.1_g00001.1, Sme2.5_00332.1_g00004.1, Sme2.5_06317.1_g00006.1, Sme2.5_01801.1_g00012.1, Sme2.5_06321.1_g00003.1, Sme2.5_00083.1_g00013.1, Sme2.5_07409.1_g00002.1, Sme2.5_03999.1_g00005.1, Sme2.5_03852.1_g00002.1,
Sme2.5_00401.1_g00002.1, Sme2.5_01570.1_g00007.1, Sme2.5_02676.1_g00003.1, Sme2.5_04393.1_g00002.1, Sme2.5_08481.1_g00002.1, Sme2.5_00179.1_g00026.1, Sme2.5_01424.1_g00010.1, Sme2.5_00057.1_g00025.1, Sme2.5_09495.1_g00001.1, Sme2.5_04260.1_g00007.1, Sme2.5_09104.1_g00003.1, Sme2.5_07187.1_g00002.1, Sme2.5_07520.1_g00001.1, Sme2.5_31951.1_g00001.1, Sme2.5_00747.1_g00003.1, Sme2.5_06694.1_g00003.1, Sme2.5_05242.1_g00004.1, Sme2.5_00018.1_g00009.1, Sme2.5_02972.1_g00009.1, Sme2.5_04750.1_g00003.1, Sme2.5_19889.1_g00001.1, Sme2.5_04627.1_g00003.1, Sme2.5_02740.1_g00007.1, Sme2.5_00942.1_g00006.1, Sme2.5_05882.1_g00004.1,
Sme2.5_10193.1_g00002.1, Sme2.5_03063.1_g00006.1, Sme2.5_01455.1_g00009.1, Sme2.5_01081.1_g00011.1, Sme2.5_01333.1_g00012.1, Sme2.5_07695.1_g00004.1, Sme2.5_03287.1_g00007.1, Sme2.5_00550.1_g00023.1, Sme2.5_00655.1_g00001.1, Sme2.5_01803.1_g00006.1, Sme2.5_04544.1_g00001.1, Sme2.5_02296.1_g00004.1, Sme2.5_10639.1_g00003.1, Sme2.5_06478.1_g00004.1, Sme2.5_01948.1_g00002.1, Sme2.5_08637.1_g00002.1, Sme2.5_24275.1_g00001.1, Sme2.5_02650.1_g00008.1, Sme2.5_01631.1_g00003.1, Sme2.5_01100.1_g00001.1, Sme2.5_00009.1_g00027.1, Sme2.5_00503.1_g00002.1, Sme2.5_01589.1_g00004.1, Sme2.5_06994.1_g00001.1, Sme2.5_11093.1_g00003.1,
Sme2.5_01158.1_g00003.1, Sme2.5_05638.1_g00002.1, Sme2.5_05517.1_g00008.1, Sme2.5_10984.1_g00001.1, Sme2.5_00151.1_g00019.1, Sme2.5_06053.1_g00003.1, Sme2.5_05697.1_g00003.1, Sme2.5_00081.1_g00016.1, Sme2.5_09472.1_g00005.1, Sme2.5_05621.1_g00009.1, Sme2.5_07505.1_g00004.1, Sme2.5_00070.1_g00013.1, Sme2.5_11201.1_g00001.1, Sme2.5_10182.1_g00001.1, Sme2.5_09495.1_g00002.1, Sme2.5_02476.1_g00004.1, Sme2.5_04762.1_g00002.1, Sme2.5_16520.1_g00001.1, Sme2.5_00926.1_g00008.1, Sme2.5_01853.1_g00002.1, Sme2.5_01607.1_g00010.1, Sme2.5_09958.1_g00003.1, Sme2.5_03155.1_g00001.1, Sme2.5_08337.1_g00002.1, Sme2.5_00096.1_g00020.1,
Sme2.5_00408.1_g00005.1, Sme2.5_18544.1_g00001.1, Sme2.5_05811.1_g00003.1, Sme2.5_07155.1_g00002.1, Sme2.5_00889.1_g00020.1, Sme2.5_03533.1_g00001.1, Sme2.5_00152.1_g00010.1, Sme2.5_15549.1_g00001.1, Sme2.5_03092.1_g00004.1, Sme2.5_08105.1_g00003.1, Sme2.5_00297.1_g00005.1, Sme2.5_04275.1_g00003.1, Sme2.5_10967.1_g00001.1, Sme2.5_04548.1_g00001.1, Sme2.5_04934.1_g00001.1, Sme2.5_06642.1_g00001.1, Sme2.5_02409.1_g00001.1, Sme2.5_00238.1_g00006.1, Sme2.5_12320.1_g00001.1, Sme2.5_01126.1_g00001.1, Sme2.5_08001.1_g00003.1, Sme2.5_00357.1_g00009.1, Sme2.5_04291.1_g00003.1, Sme2.5_01211.1_g00001.1, Sme2.5_05755.1_g00002.1,
Sme2.5_19906.1_g00001.1, Sme2.5_06380.1_g00006.1, Sme2.5_00168.1_g00010.1, Sme2.5_00243.1_g00003.1, Sme2.5_04939.1_g00002.1, Sme2.5_03336.1_g00003.1, Sme2.5_25479.1_g00001.1, Sme2.5_03722.1_g00006.1, Sme2.5_01531.1_g00008.1, Sme2.5_00723.1_g00008.1, Sme2.5_01008.1_g00006.1, Sme2.5_00299.1_g00007.1, Sme2.5_02606.1_g00008.1, Sme2.5_01455.1_g00015.1, Sme2.5_01194.1_g00002.1, Sme2.5_00003.1_g00004.1, Sme2.5_29995.1_g00001.1, Sme2.5_03671.1_g00002.1, Sme2.5_02022.1_g00003.1, Sme2.5_00529.1_g00005.1, Sme2.5_16269.1_g00002.1, Sme2.5_05274.1_g00003.1, Sme2.5_00675.1_g00002.1, Sme2.5_02364.1_g00008.1, Sme2.5_03484.1_g00005.1,
Sme2.5_01472.1_g00006.1, Sme2.5_00019.1_g00002.1, Sme2.5_03132.1_g00004.1, Sme2.5_02305.1_g00002.1, Sme2.5_00723.1_g00007.1, Sme2.5_00342.1_g00009.1, Sme2.5_02791.1_g00003.1, Sme2.5_01181.1_g00011.1, Sme2.5_00441.1_g00005.1, Sme2.5_25297.1_g00001.1, Sme2.5_01715.1_g00003.1, Sme2.5_03015.1_g00006.1, Sme2.5_03012.1_g00005.1, Sme2.5_00243.1_g00015.1, Sme2.5_00795.1_g00014.1, Sme2.5_02842.1_g00001.1, Sme2.5_02248.1_g00011.1, Sme2.5_00469.1_g00007.1, Sme2.5_03632.1_g00002.1, Sme2.5_04835.1_g00008.1, Sme2.5_04953.1_g00005.1, Sme2.5_05754.1_g00006.1, Sme2.5_03555.1_g00008.1, Sme2.5_00417.1_g00021.1, Sme2.5_12819.1_g00004.1,
Sme2.5_24940.1_g00002.1, Sme2.5_03101.1_g00006.1, Sme2.5_09690.1_g00003.1, Sme2.5_14218.1_g00001.1, Sme2.5_05266.1_g00002.1, Sme2.5_12785.1_g00001.1, Sme2.5_01661.1_g00007.1, Sme2.5_00846.1_g00009.1, Sme2.5_01575.1_g00008.1, Sme2.5_00581.1_g00004.1, Sme2.5_01636.1_g00010.1, Sme2.5_00157.1_g00016.1, Sme2.5_04759.1_g00005.1, Sme2.5_11738.1_g00002.1, Sme2.5_03794.1_g00003.1, Sme2.5_18765.1_g00001.1, Sme2.5_06898.1_g00007.1, Sme2.5_03795.1_g00003.1, Sme2.5_00536.1_g00007.1, Sme2.5_00044.1_g00009.1, Sme2.5_02642.1_g00001.1, Sme2.5_02471.1_g00006.1, Sme2.5_00317.1_g00016.1, Sme2.5_07682.1_g00004.1, Sme2.5_00853.1_g00001.1,
Sme2.5_12343.1_g00001.1, Sme2.5_02536.1_g00012.1, Sme2.5_04733.1_g00004.1, Sme2.5_03297.1_g00002.1, Sme2.5_07784.1_g00002.1, Sme2.5_02145.1_g00004.1, Sme2.5_03996.1_g00004.1, Sme2.5_19115.1_g00001.1, Sme2.5_00400.1_g00006.1, Sme2.5_00059.1_g00021.1, Sme2.5_04803.1_g00002.1, Sme2.5_02491.1_g00008.1, Sme2.5_03675.1_g00004.1, Sme2.5_19764.1_g00002.1, Sme2.5_15558.1_g00001.1, Sme2.5_00109.1_g00010.1, Sme2.5_05282.1_g00004.1, Sme2.5_00498.1_g00004.1, Sme2.5_08842.1_g00002.1, Sme2.5_00439.1_g00011.1, Sme2.5_09102.1_g00002.1, Sme2.5_07941.1_g00006.1, Sme2.5_04837.1_g00004.1, Sme2.5_04450.1_g00003.1, Sme2.5_03996.1_g00001.1,
Sme2.5_00420.1_g00019.1, Sme2.5_02952.1_g00002.1, Sme2.5_03987.1_g00003.1, Sme2.5_01233.1_g00010.1, Sme2.5_04165.1_g00001.1, Sme2.5_05346.1_g00002.1, Sme2.5_00807.1_g00010.1, Sme2.5_19099.1_g00003.1, Sme2.5_06873.1_g00007.1, Sme2.5_08597.1_g00002.1, Sme2.5_00026.1_g00009.1, Sme2.5_12354.1_g00002.1, Sme2.5_01044.1_g00007.1, Sme2.5_00366.1_g00016.1, Sme2.5_01018.1_g00002.1, Sme2.5_05876.1_g00003.1, Sme2.5_00988.1_g00005.1, Sme2.5_11175.1_g00004.1, Sme2.5_07857.1_g00001.1, Sme2.5_17703.1_g00003.1, Sme2.5_13370.1_g00001.1, Sme2.5_07463.1_g00002.1, Sme2.5_05200.1_g00003.1, Sme2.5_00581.1_g00007.1, Sme2.5_07817.1_g00002.1,
Sme2.5_12302.1_g00005.1, Sme2.5_05738.1_g00004.1, Sme2.5_00048.1_g00025.1, Sme2.5_13364.1_g00001.1, Sme2.5_15127.1_g00002.1, Sme2.5_08511.1_g00003.1, Sme2.5_08988.1_g00003.1, Sme2.5_08043.1_g00001.1, Sme2.5_01027.1_g00014.1, Sme2.5_02761.1_g00004.1, Sme2.5_05535.1_g00004.1, Sme2.5_00612.1_g00010.1, Sme2.5_01288.1_g00003.1, Sme2.5_00983.1_g00012.1, Sme2.5_14763.1_g00003.1, Sme2.5_04545.1_g00002.1, Sme2.5_03054.1_g00003.1, Sme2.5_07288.1_g00003.1, Sme2.5_00005.1_g00029.1, Sme2.5_01115.1_g00001.1, Sme2.5_00368.1_g00002.1, Sme2.5_00539.1_g00007.1, Sme2.5_00021.1_g00024.1, Sme2.5_02949.1_g00001.1, Sme2.5_00397.1_g00001.1,
Sme2.5_01741.1_g00020.1, Sme2.5_03699.1_g00005.1, Sme2.5_01385.1_g00002.1, Sme2.5_08685.1_g00004.1, Sme2.5_00025.1_g00009.1, Sme2.5_01358.1_g00010.1, Sme2.5_14277.1_g00002.1, Sme2.5_17288.1_g00001.1, Sme2.5_14076.1_g00002.1, Sme2.5_00675.1_g00005.1, Sme2.5_12281.1_g00002.1, Sme2.5_05409.1_g00002.1, Sme2.5_01569.1_g00006.1, Sme2.5_02679.1_g00005.1, Sme2.5_00457.1_g00006.1, Sme2.5_06240.1_g00001.1, Sme2.5_02075.1_g00006.1, Sme2.5_16844.1_g00001.1, Sme2.5_01644.1_g00001.1, Sme2.5_03269.1_g00005.1, Sme2.5_01870.1_g00009.1, Sme2.5_01535.1_g00014.1, Sme2.5_00175.1_g00016.1, Sme2.5_00330.1_g00017.1, Sme2.5_01628.1_g00002.1,
Sme2.5_13539.1_g00003.1, Sme2.5_01012.1_g00009.1, Sme2.5_19482.1_g00001.1, Sme2.5_01878.1_g00004.1, Sme2.5_06435.1_g00002.1, Sme2.5_01117.1_g00001.1, Sme2.5_04370.1_g00008.1, Sme2.5_06345.1_g00006.1, Sme2.5_07677.1_g00008.1, Sme2.5_01327.1_g00001.1, Sme2.5_05864.1_g00003.1, Sme2.5_00758.1_g00017.1, Sme2.5_00729.1_g00007.1, Sme2.5_01810.1_g00009.1, Sme2.5_08966.1_g00003.1, Sme2.5_02733.1_g00008.1, Sme2.5_11428.1_g00002.1, Sme2.5_03626.1_g00003.1, Sme2.5_02236.1_g00006.1, Sme2.5_14053.1_g00002.1, Sme2.5_02745.1_g00009.1, Sme2.5_07422.1_g00001.1, Sme2.5_24578.1_g00001.1, Sme2.5_01341.1_g00009.1, Sme2.5_17346.1_g00001.1,
Sme2.5_01055.1_g00009.1, Sme2.5_00105.1_g00017.1, Sme2.5_04750.1_g00002.1, Sme2.5_01879.1_g00007.1, Sme2.5_02040.1_g00007.1, Sme2.5_01323.1_g00006.1, Sme2.5_16725.1_g00001.1, Sme2.5_00662.1_g00005.1, Sme2.5_07411.1_g00003.1, Sme2.5_06507.1_g00002.1, Sme2.5_02248.1_g00002.1, Sme2.5_09421.1_g00001.1, Sme2.5_02347.1_g00002.1, Sme2.5_06807.1_g00004.1, Sme2.5_00960.1_g00004.1, Sme2.5_03286.1_g00012.1, Sme2.5_04901.1_g00005.1, Sme2.5_08687.1_g00002.1, Sme2.5_00169.1_g00018.1, Sme2.5_01140.1_g00008.1, Sme2.5_02430.1_g00007.1, Sme2.5_09982.1_g00003.1, Sme2.5_03940.1_g00002.1, Sme2.5_04645.1_g00004.1, Sme2.5_04698.1_g00003.1,
Sme2.5_01703.1_g00003.1, Sme2.5_01656.1_g00015.1, Sme2.5_00644.1_g00007.1, Sme2.5_00008.1_g00030.1, Sme2.5_01052.1_g00004.1, Sme2.5_18939.1_g00002.1, Sme2.5_15066.1_g00001.1, Sme2.5_01854.1_g00007.1, Sme2.5_07947.1_g00003.1, Sme2.5_00211.1_g00016.1, Sme2.5_10884.1_g00002.1, Sme2.5_00573.1_g00008.1, Sme2.5_00292.1_g00009.1, Sme2.5_04773.1_g00007.1, Sme2.5_09080.1_g00002.1, Sme2.5_00008.1_g00004.1, Sme2.5_06564.1_g00004.1, Sme2.5_00345.1_g00010.1, Sme2.5_04555.1_g00003.1, Sme2.5_07430.1_g00003.1, Sme2.5_04517.1_g00002.1, Sme2.5_02456.1_g00003.1, Sme2.5_04077.1_g00002.1, Sme2.5_11257.1_g00001.1, Sme2.5_00903.1_g00009.1,
Sme2.5_17481.1_g00001.1, Sme2.5_02660.1_g00009.1, Sme2.5_00954.1_g00008.1, Sme2.5_05876.1_g00001.1, Sme2.5_04397.1_g00006.1, Sme2.5_02660.1_g00005.1, Sme2.5_01796.1_g00009.1, Sme2.5_00678.1_g00013.1, Sme2.5_04873.1_g00003.1, Sme2.5_02500.1_g00004.1, Sme2.5_03917.1_g00005.1, Sme2.5_02015.1_g00012.1, Sme2.5_05722.1_g00006.1, Sme2.5_04983.1_g00004.1, Sme2.5_05329.1_g00001.1, Sme2.5_07955.1_g00002.1, Sme2.5_07032.1_g00002.1, Sme2.5_04064.1_g00002.1, Sme2.5_01491.1_g00002.1, Sme2.5_00015.1_g00028.1, Sme2.5_00817.1_g00005.1, Sme2.5_07881.1_g00005.1, Sme2.5_04177.1_g00005.1, Sme2.5_11987.1_g00001.1, Sme2.5_02377.1_g00010.1,
Sme2.5_00845.1_g00005.1, Sme2.5_02980.1_g00004.1, Sme2.5_01412.1_g00003.1, Sme2.5_01252.1_g00011.1, Sme2.5_04208.1_g00010.1, Sme2.5_00015.1_g00019.1, Sme2.5_00209.1_g00006.1, Sme2.5_00348.1_g00014.1, Sme2.5_04106.1_g00008.1, Sme2.5_02192.1_g00002.1, Sme2.5_08940.1_g00002.1, Sme2.5_02441.1_g00003.1, Sme2.5_01515.1_g00005.1, Sme2.5_07642.1_g00003.1, Sme2.5_11957.1_g00004.1, Sme2.5_21303.1_g00001.1, Sme2.5_00951.1_g00009.1, Sme2.5_00357.1_g00010.1, Sme2.5_06525.1_g00003.1, Sme2.5_01861.1_g00006.1, Sme2.5_00537.1_g00007.1, Sme2.5_00737.1_g00009.1, Sme2.5_10020.1_g00002.1, Sme2.5_01703.1_g00011.1, Sme2.5_06999.1_g00003.1,
Sme2.5_01191.1_g00012.1, Sme2.5_12077.1_g00002.1, Sme2.5_06256.1_g00004.1, Sme2.5_02128.1_g00003.1, Sme2.5_12621.1_g00001.1, Sme2.5_11093.1_g00002.1, Sme2.5_00994.1_g00004.1, Sme2.5_04469.1_g00006.1, Sme2.5_00386.1_g00002.1, Sme2.5_08166.1_g00002.1, Sme2.5_06354.1_g00001.1, Sme2.5_02786.1_g00010.1, Sme2.5_02188.1_g00001.1, Sme2.5_05274.1_g00004.1, Sme2.5_04122.1_g00007.1, Sme2.5_00917.1_g00006.1, Sme2.5_00918.1_g00002.1, Sme2.5_00523.1_g00006.1, Sme2.5_00641.1_g00007.1, Sme2.5_00236.1_g00012.1, Sme2.5_01206.1_g00009.1, Sme2.5_00544.1_g00004.1, Sme2.5_13686.1_g00002.1, Sme2.5_03826.1_g00001.1, Sme2.5_05607.1_g00004.1,
Sme2.5_02664.1_g00005.1, Sme2.5_15649.1_g00001.1, Sme2.5_01325.1_g00009.1, Sme2.5_01096.1_g00001.1, Sme2.5_13270.1_g00001.1, Sme2.5_04963.1_g00002.1, Sme2.5_07360.1_g00002.1, Sme2.5_02370.1_g00009.1, Sme2.5_00058.1_g00011.1, Sme2.5_00488.1_g00029.1, Sme2.5_03170.1_g00010.1, Sme2.5_07809.1_g00002.1, Sme2.5_10095.1_g00002.1, Sme2.5_08755.1_g00003.1, Sme2.5_00361.1_g00011.1, Sme2.5_06703.1_g00001.1, Sme2.5_05474.1_g00002.1, Sme2.5_02057.1_g00007.1, Sme2.5_24493.1_g00001.1, Sme2.5_08818.1_g00002.1, Sme2.5_01435.1_g00009.1, Sme2.5_04380.1_g00005.1, Sme2.5_01488.1_g00002.1, Sme2.5_07400.1_g00003.1, Sme2.5_05004.1_g00005.1,
Sme2.5_02465.1_g00004.1, Sme2.5_00943.1_g00012.1, Sme2.5_08354.1_g00003.1, Sme2.5_04974.1_g00005.1, Sme2.5_01934.1_g00005.1, Sme2.5_19746.1_g00001.1, Sme2.5_22005.1_g00001.1, Sme2.5_03420.1_g00007.1, Sme2.5_11491.1_g00001.1, Sme2.5_01757.1_g00012.1, Sme2.5_01375.1_g00006.1, Sme2.5_01289.1_g00002.1, Sme2.5_07128.1_g00001.1, Sme2.5_00011.1_g00016.1, Sme2.5_04454.1_g00010.1, Sme2.5_07080.1_g00003.1, Sme2.5_11380.1_g00001.1, Sme2.5_09763.1_g00002.1, Sme2.5_03748.1_g00007.1, Sme2.5_00049.1_g00010.1, Sme2.5_00706.1_g00009.1, Sme2.5_02346.1_g00004.1, Sme2.5_04139.1_g00003.1, Sme2.5_01694.1_g00005.1, Sme2.5_00653.1_g00022.1
